Pathway: Arginine and proline metabolism - Metabacillus sp. B2-18
KEGG pathway mebz00330
Organism: Metabacillus sp. B2-18 (Prokaryotes > Bacteria > Bacilli > Metabacillus)
The steps and any description are KEGG's general ones. This genome's genes are matched to them by orthology.
Class: Metabolism > Amino acid metabolism

[Polyamine biosynthesis, arginine => agmatine => putrescine => spermidine (module M00133, complete in this genome)]
Step 1: L-Arginine => Agmatine. L-Arginine <=> Agmatine + CO2 (R00566, EC 4.1.1.19). Catalysed by arginine decarboxylase: LPC09_08835.
Step 2: Agmatine => Putrescine. Agmatine + H2O <=> Putrescine + Urea (R01157, EC 3.5.3.11). Catalysed by agmatinase: speB (LPC09_12400), speB (LPC09_24565), speB (LPC09_24620).
Step 3: New starting compound: S-Adenosyl-L-methionine => S-Adenosylmethioninamine. S-Adenosyl-L-methionine + H+ <=> S-Adenosylmethioninamine + CO2 (R00178, EC 4.1.1.50). Catalysed by S-adenosylmethionine decarboxylase: speD (LPC09_14695), speD (LPC09_18750).
Step 4: S-Adenosylmethioninamine + Putrescine => Spermidine. S-Adenosylmethioninamine + Putrescine <=> 5'-Methylthioadenosine + Spermidine (R01920, EC 2.5.1.16). Catalysed by spermidine synthase: speE (LPC09_24570).

[Proline metabolism (module M00972, complete in this genome)]
Step 1: L-Ornithine <=> L-Glutamate 5-semialdehyde. L-Ornithine + 2-Oxoglutarate <=> L-Glutamate 5-semialdehyde + L-Glutamate (R00667, EC 2.6.1.13). Catalysed by ornithine--oxo-acid transaminase: LPC09_07445.
Step 2: L-Glutamate 5-semialdehyde <=> (S)-1-Pyrroline-5-carboxylate. L-Glutamate 5-semialdehyde <=> (S)-1-Pyrroline-5-carboxylate + H2O (R03314). Non-enzymatic.
Step 3: (S)-1-Pyrroline-5-carboxylate <=> L-Proline. L-Proline + NAD+ <=> (S)-1-Pyrroline-5-carboxylate + NADH + H+ (R01248, EC 1.5.1.2). Catalysed by pyrroline-5-carboxylate reductase: proC (LPC09_07560), proC (LPC09_15115), proC (LPC09_16665). Alternatively: L-Proline + NADP+ <=> (S)-1-Pyrroline-5-carboxylate + NADPH + H+ (R01251, EC 1.5.1.2). Catalysed by pyrroline-5-carboxylate reductase: proC.
Step 4: L-Proline => (S)-1-Pyrroline-5-carboxylate. L-Proline + Quinone <=> (S)-1-Pyrroline-5-carboxylate + Hydroquinone (R01253, EC 1.5.5.2). Catalysed by proline dehydrogenase: LPC09_06905, LPC09_20985.

[Proline biosynthesis, glutamate => proline (module M00015, complete in this genome)]
Step 1: L-Glutamate => L-Glutamyl 5-phosphate. ATP + L-Glutamate <=> ADP + L-Glutamyl 5-phosphate (R00239, EC 2.7.2.11). Catalysed by glutamate 5-kinase: proB (LPC09_06565), proB (LPC09_07565).
Step 2: L-Glutamyl 5-phosphate => L-Glutamate 5-semialdehyde. L-Glutamate 5-semialdehyde + Orthophosphate + NADP+ <=> L-Glutamyl 5-phosphate + NADPH + H+ (R03313, EC 1.2.1.41). Catalysed by glutamate-5-semialdehyde dehydrogenase: LPC09_06570, LPC09_07570.
Step 3: L-Glutamate 5-semialdehyde <=> (S)-1-Pyrroline-5-carboxylate. L-Glutamate 5-semialdehyde <=> (S)-1-Pyrroline-5-carboxylate + H2O (R03314). Non-enzymatic.
Step 4: (S)-1-Pyrroline-5-carboxylate <=> L-Proline. Reaction R01251 (proC), as in step 3 of module M00972.

[Further reactions]
N4-Acetylaminobutanal => 4-Acetamidobutanoate. N4-Acetylaminobutanal + NAD+ + H2O <=> 4-Acetamidobutanoate + NADH + H+ (R05050, EC 1.2.1.3). Catalysed by aldehyde dehydrogenase (NAD+): LPC09_11215, LPC09_21425.
L-Glutamate 5-semialdehyde => L-Glutamate. L-Glutamate 5-semialdehyde + NADP+ + H2O <=> L-Glutamate + NADPH + H+ (R13148, EC 1.2.1.88). Catalysed by 1-pyrroline-5-carboxylate dehydrogenase: pruA (LPC09_01750), pruA (LPC09_06910).
L-Arginine => L-Ornithine. L-Arginine + H2O <=> L-Ornithine + Urea (R00551, EC 3.5.3.1). Catalysed by arginase: rocF (LPC09_07435).
N(omega)-Hydroxyarginine => Nitric oxide. 2 N(omega)-Hydroxyarginine + Reduced flavodoxin + 2 Oxygen <=> 2 L-Citrulline + 2 Nitric oxide + Oxidized flavodoxin + 2 H2O (R11713, EC 1.14.14.47). Catalysed by nitric-oxide synthase, bacterial: LPC09_02475.
4-Guanidinobutanamide => 4-Guanidinobutanoate. 4-Guanidinobutanamide + H2O <=> 4-Guanidinobutanoate + Ammonia (R03180, EC 3.5.1.4). Catalysed by amidase: LPC09_05560, LPC09_06465, LPC09_21460.
L-Arginine => N(omega)-Hydroxyarginine. 2 L-Arginine + 2 Reduced flavodoxin + 2 Oxygen <=> 2 N(omega)-Hydroxyarginine + 2 Oxidized flavodoxin + 2 H2O (R11712, EC 1.14.14.47). Catalysed by nitric-oxide synthase, bacterial: LPC09_02475.
4-Aminobutyraldehyde => 4-Aminobutanoate. 4-Aminobutyraldehyde + NADP+ + H2O <=> 4-Aminobutanoate + NADPH + H+ (R01986, EC 1.2.1.3). Catalysed by aldehyde dehydrogenase (NAD+): LPC09_11215, LPC09_21425.
4-Aminobutyraldehyde => 4-Aminobutanoate. 4-Aminobutyraldehyde + NAD+ + H2O <=> 4-Aminobutanoate + NADH + H+ (R02549, EC 1.2.1.3). Catalysed by aldehyde dehydrogenase (NAD+): LPC09_11215, LPC09_21425.
L-Glutamate 5-semialdehyde => L-Glutamate. L-Glutamate 5-semialdehyde + NAD+ + H2O <=> L-Glutamate + NADH + H+ (R00245, EC 1.2.1.88). Catalysed by 1-pyrroline-5-carboxylate dehydrogenase: pruA.
(S)-1-Pyrroline-5-carboxylate => L-Glutamate. (S)-1-Pyrroline-5-carboxylate + NAD+ + 2 H2O <=> L-Glutamate + NADH + H+ (R00707, EC 1.2.1.88). Catalysed by 1-pyrroline-5-carboxylate dehydrogenase: pruA.
L-Proline => Hydroxyproline. L-Proline + 2-Oxoglutarate + Oxygen <=> Hydroxyproline + Succinate + CO2 (R01252, EC 1.14.11.2). Catalysed by prolyl 4-hydroxylase: LPC09_21545.
L-1-Pyrroline-3-hydroxy-5-carboxylate => Hydroxyproline. Hydroxyproline + NAD+ <=> L-1-Pyrroline-3-hydroxy-5-carboxylate + NADH + H+ (R03291, EC 1.5.1.2). Catalysed by pyrroline-5-carboxylate reductase: proC.
L-1-Pyrroline-3-hydroxy-5-carboxylate => Hydroxyproline. Hydroxyproline + NADP+ <=> L-1-Pyrroline-3-hydroxy-5-carboxylate + NADPH + H+ (R03293, EC 1.5.1.2). Catalysed by pyrroline-5-carboxylate reductase: proC.
L-4-Hydroxyglutamate semialdehyde => L-erythro-4-Hydroxyglutamate. L-erythro-4-Hydroxyglutamate + NADH + H+ <=> L-4-Hydroxyglutamate semialdehyde + NAD+ + H2O (R05051, EC 1.2.1.88). Catalysed by 1-pyrroline-5-carboxylate dehydrogenase: pruA.
L-1-Pyrroline-3-hydroxy-5-carboxylate => L-erythro-4-Hydroxyglutamate. L-1-Pyrroline-3-hydroxy-5-carboxylate + NAD+ + 2 H2O <=> L-erythro-4-Hydroxyglutamate + NADH + H+ (R04444, EC 1.2.1.88). Catalysed by 1-pyrroline-5-carboxylate dehydrogenase: pruA.
L-1-Pyrroline-3-hydroxy-5-carboxylate => L-erythro-4-Hydroxyglutamate. L-1-Pyrroline-3-hydroxy-5-carboxylate + NADP+ + 2 H2O <=> L-erythro-4-Hydroxyglutamate + NADPH + H+ (R04445, EC 1.2.1.88). Catalysed by 1-pyrroline-5-carboxylate dehydrogenase: pruA.

[Modules complete in this genome]
Polyamine biosynthesis, arginine => agmatine => putrescine => spermidine (M00133)
Proline biosynthesis, glutamate => proline (M00015)
Proline degradation, proline => glutamate (M00970)
Proline metabolism (M00972)
